A KEGG organism pathway
Organism: Ruegeria pomeroyi (Prokaryotes > Bacteria > Alphaproteobacteria > Ruegeria)
Derived from the reference map by orthology, which does not show that the pathway is active here.

Reaction sequence 1
(1) Phosphoenolpyruvate + D-Erythrose 4-phosphate => 2-Dehydro-3-deoxy-D-arabino-heptonate 7-phosphate. Phosphoenolpyruvate + D-Erythrose 4-phosphate + H2O <=> 2-Dehydro-3-deoxy-D-arabino-heptonate 7-phosphate + Orthophosphate (R01826, EC 2.5.1.54). Catalysed by 3-deoxy-7-phosphoheptulonate synthase: SPO1942.
(2) 2-Dehydro-3-deoxy-D-arabino-heptonate 7-phosphate => 3-Dehydroquinate. 2-Dehydro-3-deoxy-D-arabino-heptonate 7-phosphate <=> 3-Dehydroquinate + Orthophosphate (R03083, EC 4.2.3.4). Catalysed by 3-dehydroquinate synthase: aroB (SPO1635).
(3) 3-Dehydroquinate <=> 3-Dehydroshikimate. 3-Dehydroquinate <=> 3-Dehydroshikimate + H2O (R03084, EC 4.2.1.10). Catalysed by 3-dehydroquinate dehydratase II: aroQ (SPO1973).
(4) 3-Dehydroshikimate <=> Shikimate. Shikimate + NADP+ <=> 3-Dehydroshikimate + NADPH + H+ (R02413, EC 1.1.1.25). Catalysed by shikimate dehydrogenase: aroE (SPO3891).
(5) Shikimate => Shikimate 3-phosphate. ATP + Shikimate <=> ADP + Shikimate 3-phosphate (R02412, EC 2.7.1.71). Catalysed by shikimate kinase: aroK (SPO1634).
(6) Shikimate 3-phosphate <=> 5-O-(1-Carboxyvinyl)-3-phosphoshikimate. Phosphoenolpyruvate + Shikimate 3-phosphate <=> Orthophosphate + 5-O-(1-Carboxyvinyl)-3-phosphoshikimate (R03460, EC 2.5.1.19). Catalysed by 3-phosphoshikimate 1-carboxyvinyltransferase: aroA (SPOA0015).
(7) 5-O-(1-Carboxyvinyl)-3-phosphoshikimate => Chorismate. 5-O-(1-Carboxyvinyl)-3-phosphoshikimate <=> Chorismate + Orthophosphate (R01714, EC 4.2.3.5). Catalysed by chorismate synthase: aroC (SPO0267).

Reaction sequence 2
(1) Chorismate => Anthranilate. Chorismate + Ammonia <=> Anthranilate + Pyruvate + H2O (R00985, EC 4.1.3.27). Catalysed by anthranilate synthase component I: trpE (SPO2146); anthranilate synthase component II: trpG (SPO2149). Alternatively: Chorismate + L-Glutamine <=> Anthranilate + Pyruvate + L-Glutamate (R00986, EC 4.1.3.27). Catalysed by anthranilate synthase component I: trpE; anthranilate synthase component II: trpG.
(2) Anthranilate <=> N-(5-Phospho-D-ribosyl)anthranilate. N-(5-Phospho-D-ribosyl)anthranilate + Diphosphate <=> Anthranilate + 5-Phospho-alpha-D-ribose 1-diphosphate (R01073, EC 2.4.2.18). Catalysed by anthranilate phosphoribosyltransferase: trpD (SPO2150).
(3) N-(5-Phospho-D-ribosyl)anthranilate <=> 1-(2-Carboxyphenylamino)-1-deoxy-D-ribulose 5-phosphate (R03509, EC 5.3.1.24). Catalysed by phosphoribosylanthranilate isomerase: trpF (SPO0806).
(4) 1-(2-Carboxyphenylamino)-1-deoxy-D-ribulose 5-phosphate <=> Indoleglycerol phosphate. 1-(2-Carboxyphenylamino)-1-deoxy-D-ribulose 5-phosphate <=> Indoleglycerol phosphate + CO2 + H2O (R03508, EC 4.1.1.48). Catalysed by indole-3-glycerol phosphate synthase: trpC (SPO2151).
(5) Indoleglycerol phosphate <=> L-Tryptophan. L-Serine + Indoleglycerol phosphate <=> L-Tryptophan + D-Glyceraldehyde 3-phosphate + H2O (R02722, EC 4.2.1.20). Catalysed by tryptophan synthase alpha chain: trpA (SPO0815); tryptophan synthase beta chain: trpB (SPO0808).

Reaction sequence 3
(1) Chorismate <=> Prephenate (R01715, EC 5.4.99.5). Catalysed by chorismate mutase: SPO3252.
(2) Prephenate => Phenylpyruvate. Prephenate <=> Phenylpyruvate + H2O + CO2 (R01373, EC 4.2.1.51). Catalysed by prephenate dehydratase: SPO3539.
(3) Phenylpyruvate <=> L-Phenylalanine. L-Phenylalanine + 2-Oxoglutarate <=> Phenylpyruvate + L-Glutamate (R00694, EC 2.6.1.1, 2.6.1.9). Catalysed by aspartate aminotransferase: aspC-1 (SPO0584), aspC-2 (SPO1264); aspartate aminotransferase: tyrB (SPO3720); histidinol-phosphate aminotransferase: SPO1468, SPO1697, SPO3027, hisC (SPO3177).

Further reactions
- Prephenate <=> 3-(4-Hydroxyphenyl)pyruvate. Prephenate + NAD+ <=> 3-(4-Hydroxyphenyl)pyruvate + CO2 + NADH + H+ (R01728, EC 1.3.1.12). Catalysed by cyclohexadieny/prephenate dehydrogenase: SPO3176.
- 3-(4-Hydroxyphenyl)pyruvate <=> L-Tyrosine. L-Tyrosine + 2-Oxoglutarate <=> 3-(4-Hydroxyphenyl)pyruvate + L-Glutamate (R00734, EC 2.6.1.1, 2.6.1.9). Catalysed by aspartate aminotransferase: aspC-1, aspC-2; aspartate aminotransferase: tyrB; histidinol-phosphate aminotransferase: SPO1468, SPO1697, SPO3027, hisC.
- L-Arogenate => L-Tyrosine. L-Arogenate + NAD+ <=> L-Tyrosine + CO2 + NADH + H+ (R00732, EC 1.3.1.43). Catalysed by cyclohexadieny/prephenate dehydrogenase: SPO3176.
- L-Arogenate => L-Phenylalanine. L-Arogenate <=> L-Phenylalanine + H2O + CO2 (R00691, EC 4.2.1.51). Catalysed by prephenate dehydratase: SPO3539.
- Shikimate <=> 3-Dehydroshikimate. Shikimate + NAD+ <=> 3-Dehydroshikimate + NADH + H+ (R06847, EC 1.1.1.24). Catalysed by quinate/shikimate dehydrogenase (NAD+): SPO2425.
- Indoleglycerol phosphate <=> Indole. Indoleglycerol phosphate <=> Indole + D-Glyceraldehyde 3-phosphate (R02340, EC 4.2.1.20). Catalysed by tryptophan synthase alpha chain: trpA; tryptophan synthase beta chain: trpB.
- Indole => L-Tryptophan. L-Serine + Indole <=> L-Tryptophan + H2O (R00674, EC 4.2.1.20). Catalysed by tryptophan synthase alpha chain: trpA; tryptophan synthase beta chain: trpB.
- Quinate <=> 3-Dehydroquinate. Quinate + NAD+ <=> 3-Dehydroquinate + NADH + H+ (R01872, EC 1.1.1.24). Catalysed by quinate/shikimate dehydrogenase (NAD+): SPO2425.

Compounds on the reference map, across all species
Phosphoenolpyruvate; L-Tryptophan; L-Phenylalanine; L-Tyrosine; Anthranilate; 5-Phospho-alpha-D-ribose 1-diphosphate; Phenylpyruvate; 3,4-Dihydroxybenzoate; Chorismate; Prephenate; D-Erythrose 4-phosphate; Quinate; D-Fructose 1,6-bisphosphate; L-Aspartate 4-semialdehyde; Indole; Shikimate; 3-Hydroxybenzoate; L-Arogenate; 3-Dehydroquinate; D-Fructose 1-phosphate; 3-(4-Hydroxyphenyl)pyruvate; 5-O-(1-Carboxyvinyl)-3-phosphoshikimate; 1-(2-Carboxyphenylamino)-1-deoxy-D-ribulose 5-phosphate; 3-Dehydroshikimate; Shikimate 3-phosphate; Indoleglycerol phosphate; N-(5-Phospho-D-ribosyl)anthranilate; 2-Dehydro-3-deoxy-D-arabino-heptonate 7-phosphate; 6-Deoxy-5-ketofructose 1-phosphate; 2-Amino-3,7-dideoxy-D-threo-hept-6-ulosonic acid; L-Homophenylalanine; 2-Oxo-4-phenylbutyric acid; 2-Benzylmalic acid; 3-Benzylmalic acid; (4R,5R)-4,5-Dihydroxycyclohexa-1(6),2-diene-1-carboxylate

The pathway described above: Phenylalanine, tyrosine and tryptophan biosynthesis - Ruegeria pomeroyi
KEGG pathway sil00400
Class: Metabolism > Amino acid metabolism

Modules complete in this genome
- Shikimate pathway, phosphoenolpyruvate + erythrose-4P => chorismate (M00022)
- Tryptophan biosynthesis, chorismate => tryptophan (M00023)

Related pathways
- Glycolysis / Gluconeogenesis; Pentose phosphate pathway; Ubiquinone and other terpenoid-quinone biosynthesis; Tyrosine metabolism; Phenylalanine metabolism; Benzoate degradation; Tryptophan metabolism; Carbon fixation by Calvin cycle; Folate biosynthesis
